Fatty acid beta-oxidation in Sphingomonas yantingensis

Class: Lipid metabolism. Proteins placed by automatic annotation (unreviewed entries).

Member: 3-hydroxyacyl-CoA dehydrogenase (EC 1.1.1.35). Genes: FHR19_001133 (A0A7W9ANT5), FHR19_001946 (A0A7W9AQJ1)
  a (3S)-3-hydroxyacyl-CoA + NAD(+) = a 3-oxoacyl-CoA + NADH + H(+) [RHEA:22432]
Other members. Genes: FHR19_000275 (A0A7W9AM18)
